Anaplerotic Reactions in Devosia insulae DS 56
Subsystem of EMBL GEMs Devosia insulae DS 56, a genome-scale metabolic model of Devosia insulae DS 56. It holds 5 reactions and 6 genes.
The model file names no subsystems; reactions are grouped by the subsystem or pathway that their identifiers have in BiGG, VMH, KEGG or MetaCyc, so a group may be only a fragment of its pathway.

reaction | equation | compartment | EC | gene rule | PMID
MALS: Malate synthase | Acetyl-CoA + Glyoxylate + H2O => Coenzyme A + H+ + L-Malate | cytosol | 2.3.3.9 | WP_069908688.1 | -
ME2: Malic enzyme (NADP) | L-Malate + Nicotinamide adenine dinucleotide phosphate => CO2 + Nicotinamide adenine dinucleotide phosphate - reduced + Pyruvate | cytosol | 1.1.1.40 | WP_069912050.1 | -
PPA: Inorganic diphosphatase | H2O + Diphosphate => H+ + 2 Phosphate | cytosol | 3.6.1.1 | WP_055874708.1 or WP_084645480.1 or WP_084646417.1 | -
PPA2: Inorganic triphosphatase | H2O + Inorganic triphosphate => H+ + Phosphate + Diphosphate | cytosol | 3.6.1.25 | WP_084645480.1 or WP_084646417.1 | -
PPCK: Phosphoenolpyruvate carboxykinase | ATP + Oxaloacetate => ADP + CO2 + Phosphoenolpyruvate | cytosol | 4.1.1.49 | WP_069907585.1 | -